Organism: Davidia involucrata
Source: MapMan bin assignment (PLAZA 5.0)

Genes assigned to this bin (1):
- Dinv19309

MapMan bin: Coenzyme metabolism > iron-sulfur cluster assembly machinery > plastidial SUF system > transfer phase > redox-dependent regulator (BolA4)
Identifier: 7.11.1.2.5
Parent bin: Coenzyme metabolism > iron-sulfur cluster assembly machinery > plastidial SUF system > transfer phase
